Pentose phosphate pathway in Halovibrio variabilis

Class: Carbohydrate degradation. Proteins placed by automatic annotation (unreviewed entries).

Sub-pathway: D-ribose 5-phosphate from D-ribulose 5-phosphate (non-oxidative stage)
Step 1 of 1: ribose-5-phosphate isomerase (EC 5.3.1.6). Genes: rpiA (HVA01_20980, A0A511UTF7)
  aldehydo-D-ribose 5-phosphate = D-ribulose 5-phosphate [RHEA:14657]

Sub-pathway: D-glyceraldehyde 3-phosphate and beta-D-fructose 6-phosphate from D-ribose 5-phosphate and D-xylulose 5-phosphate (non-oxidative stage)
Step 2 of 3: transaldolase (EC 2.2.1.2). Genes: tal (HVA01_19660, A0A511UP16)
  D-sedoheptulose 7-phosphate + D-glyceraldehyde 3-phosphate = D-erythrose 4-phosphate + beta-D-fructose 6-phosphate [RHEA:17053]

Sub-pathway: D-ribulose 5-phosphate from D-glucose 6-phosphate (oxidative stage)
Step 1 of 3: glucose-6-phosphate dehydrogenase (NADP(+)) (EC 1.1.1.49); glucose-6-phosphate dehydrogenase [NAD(P)(+)] (EC 1.1.1.363). Genes: zwf (HVA01_25790, A0A511UTU6)
  D-glucose 6-phosphate + NADP(+) = 6-phospho-D-glucono-1,5-lactone + NADPH + H(+) [RHEA:15841]
Step 2 of 3: 6-phosphogluconolactonase (EC 3.1.1.31). Genes: pgl (HVA01_25780, A0A511UUS3)
  6-phospho-D-glucono-1,5-lactone + H2O = 6-phospho-D-gluconate + H(+) [RHEA:12556]
